A KEGG organism pathway
Organism: Trichechus manatus latirostris (Florida manatee) (Eukaryotes > Animals > Mammals > other Eutheria)
Derived from the reference map by orthology, which does not show that the pathway is active here.

Reaction sequence 1:
1. 1-Phosphatidyl-D-myo-inositol => 1-Phosphatidyl-1D-myo-inositol 4-phosphate. ATP + 1-Phosphatidyl-D-myo-inositol <=> ADP + 1-Phosphatidyl-1D-myo-inositol 4-phosphate (R03361, EC 2.7.1.67). Catalysed by phosphatidylinositol 4-kinase A: PI4KA (101356498); phosphatidylinositol 4-kinase type 2: PI4K2A (101356086), PI4K2B (101361001); phosphatidylinositol 4-kinase B: PI4KB (101344347).
2. 1-Phosphatidyl-1D-myo-inositol 4-phosphate => 1-Phosphatidyl-D-myo-inositol 4,5-bisphosphate. ATP + 1-Phosphatidyl-1D-myo-inositol 4-phosphate <=> ADP + 1-Phosphatidyl-D-myo-inositol 4,5-bisphosphate (R03469, EC 2.7.1.68). Catalysed by 1-phosphatidylinositol-4-phosphate 5-kinase: PIP5K1B (101355488), PIP5K1C (101357217), PIP5K1A (101361835); phosphatidylinositol-4-phosphate 5-kinase-like protein 1: PIP5KL1 (101349367).
3. 1-Phosphatidyl-D-myo-inositol 4,5-bisphosphate => D-myo-Inositol 1,4,5-trisphosphate. 1-Phosphatidyl-D-myo-inositol 4,5-bisphosphate + H2O <=> D-myo-Inositol 1,4,5-trisphosphate + 1,2-Diacyl-sn-glycerol (R03435, EC 3.1.4.11). Catalysed by phosphatidylinositol phospholipase C, gamma-1: PLCG1 (101359597); phosphatidylinositol phospholipase C, delta: PLCD4 (101340454), PLCD3 (101344460), PLCD1 (101345797); phosphatidylinositol phospholipase C, beta: PLCB3 (101344242), PLCB2 (101349967), PLCB1 (101352296), PLCB4 (101361375); phosphatidylinositol phospholipase C, gamma-2: PLCG2 (101346393); phosphatidylinositol phospholipase C, epsilon: PLCE1 (101349251); phosphatidylinositol phospholipase C, zeta: PLCZ1 (101342467); phosphatidylinositol phospholipase C, eta: PLCH2 (101349312), PLCH1 (101359108).
4. D-myo-Inositol 1,4,5-trisphosphate => 1D-myo-Inositol 1,3,4,5-tetrakisphosphate. ATP + D-myo-Inositol 1,4,5-trisphosphate <=> ADP + 1D-myo-Inositol 1,3,4,5-tetrakisphosphate (R03433, EC 2.7.1.127). Catalysed by 1D-myo-inositol-triphosphate 3-kinase: ITPKA (101351507), ITPKC (101353292), ITPKB (101357212).

Reaction sequence 2:
1. 1D-myo-Inositol 1,3,4,5-tetrakisphosphate => 1D-myo-Inositol 1,3,4-trisphosphate. 1D-myo-Inositol 1,3,4,5-tetrakisphosphate + H2O <=> 1D-myo-Inositol 1,3,4-trisphosphate + Orthophosphate (R03430, EC 3.1.3.56). Catalysed by inositol polyphosphate 5-phosphatase INPP5A: INPP5A (101345194); inositol polyphosphate 5-phosphatase INPP5J/K: INPP5J (101343961), INPP5K (101349370).
2. 1D-myo-Inositol 1,3,4-trisphosphate => D-myo-Inositol 3,4-bisphosphate. 1D-myo-Inositol 1,3,4-trisphosphate + H2O <=> D-myo-Inositol 3,4-bisphosphate + Orthophosphate (R03427, EC 3.1.3.57). Catalysed by inositol polyphosphate 1-phosphatase: INPP1 (101352306).
3. D-myo-Inositol 3,4-bisphosphate => 1D-myo-Inositol 3-phosphate. D-myo-Inositol 3,4-bisphosphate + H2O <=> 1D-myo-Inositol 3-phosphate + Orthophosphate (R04372, EC 3.1.3.66). Catalysed by inositol polyphosphate-4-phosphatase: INPP4A (101341371), INPP4B (101341428).
4. 1D-myo-Inositol 3-phosphate => myo-Inositol. 1D-myo-Inositol 3-phosphate + H2O <=> myo-Inositol + Orthophosphate (R01187, EC 3.1.3.25). Catalysed by myo-inositol-1(or 4)-monophosphatase: IMPA2 (101350158), IMPA1 (101362068).

Reaction sequence 3:
1. 1D-myo-Inositol 1,3,4-trisphosphate => 1D-myo-Inositol 1,3,4,6-tetrakisphosphate. ATP + 1D-myo-Inositol 1,3,4-trisphosphate <=> ADP + 1D-myo-Inositol 1,3,4,6-tetrakisphosphate (R03429, EC 2.7.1.159). Catalysed by inositol-1,3,4-trisphosphate 5/6-kinase / inositol-tetrakisphosphate 1-kinase: ITPK1 (101341573).
2. 1D-myo-Inositol 1,3,4,6-tetrakisphosphate => 1D-myo-Inositol 1,3,4,5,6-pentakisphosphate. ATP + 1D-myo-Inositol 1,3,4,6-tetrakisphosphate <=> ADP + 1D-myo-Inositol 1,3,4,5,6-pentakisphosphate (R03478, EC 2.7.1.140). Catalysed by inositol-polyphosphate multikinase: IPMK (101348316).
3. 1D-myo-Inositol 1,3,4,5,6-pentakisphosphate => Phytic acid. Phytic acid + ADP <=> 1D-myo-Inositol 1,3,4,5,6-pentakisphosphate + ATP (R05202, EC 2.7.1.158). Catalysed by inositol-pentakisphosphate 2-kinase: IPPK (101357235).

Further reactions:
  1-Phosphatidyl-D-myo-inositol => Inositol 1-phosphate. 1-Phosphatidyl-D-myo-inositol + H2O <=> Inositol 1-phosphate + 1,2-Diacyl-sn-glycerol (R03332, EC 3.1.4.11). Catalysed by phosphatidylinositol phospholipase C, gamma-1: PLCG1; phosphatidylinositol phospholipase C, delta: PLCD4, PLCD3, PLCD1; phosphatidylinositol phospholipase C, beta: PLCB3, PLCB2, PLCB1, PLCB4; phosphatidylinositol phospholipase C, gamma-2: PLCG2; phosphatidylinositol phospholipase C, epsilon: PLCE1; phosphatidylinositol phospholipase C, zeta: PLCZ1; phosphatidylinositol phospholipase C, eta: PLCH2, PLCH1.
  Inositol 1-phosphate => myo-Inositol. Inositol 1-phosphate + H2O <=> myo-Inositol + Orthophosphate (R01185, EC 3.1.3.25). Catalysed by myo-inositol-1(or 4)-monophosphatase: IMPA2, IMPA1.
  3-Oxopropanoate => Acetyl-CoA. 3-Oxopropanoate + CoA + NAD+ <=> Acetyl-CoA + CO2 + NADH + H+ (R00705, EC 1.2.1.18, 1.2.1.27). Catalysed by malonate-semialdehyde dehydrogenase (acetylating) / methylmalonate-semialdehyde dehydrogenase: ALDH6A1 (101351397).
  3-Oxopropanoate => Acetyl-CoA. 3-Oxopropanoate + CoA + NADP+ <=> Acetyl-CoA + CO2 + NADPH + H+ (R00706, EC 1.2.1.18). Catalysed by malonate-semialdehyde dehydrogenase (acetylating) / methylmalonate-semialdehyde dehydrogenase: ALDH6A1.
  Glycerone phosphate => D-Glyceraldehyde 3-phosphate. D-Glyceraldehyde 3-phosphate <=> Glycerone phosphate (R01015, EC 5.3.1.1). Catalysed by triosephosphate isomerase (TIM): TPI1 (101356074).
  myo-Inositol => D-Glucuronate. myo-Inositol + Oxygen <=> D-Glucuronate + H2O (R01184, EC 1.13.99.1). Catalysed by inositol oxygenase: MIOX (101352986).
  myo-Inositol => 1-Phosphatidyl-D-myo-inositol. CDP-diacylglycerol + myo-Inositol <=> CMP + 1-Phosphatidyl-D-myo-inositol (R01802, EC 2.7.8.11). Catalysed by CDP-diacylglycerol--inositol 3-phosphatidyltransferase: CDIPT (101346778).
  1-Phosphatidyl-D-myo-inositol => 1-Phosphatidyl-1D-myo-inositol 3-phosphate. ATP + 1-Phosphatidyl-D-myo-inositol <=> ADP + 1-Phosphatidyl-1D-myo-inositol 3-phosphate (R03362, EC 2.7.1.137, 2.7.1.154). Catalysed by phosphatidylinositol 3-kinase: PIK3C3 (101345298); phosphatidylinositol-4-phosphate 3-kinase: PIK3C2G (101344009), PIK3C2B (101353647), PIK3C2A (101358448).
  1-Phosphatidyl-1D-myo-inositol 3-phosphate => 1-Phosphatidyl-D-myo-inositol. 1-Phosphatidyl-1D-myo-inositol 3-phosphate + H2O <=> 1-Phosphatidyl-D-myo-inositol + Orthophosphate (R03363, EC 3.1.3.64, 3.1.3.67). Catalysed by myotubularin: MTM1 (101358818); phosphatidylinositol-3,4,5-trisphosphate 3-phosphatase and dual-specificity protein phosphatase PTEN: PTEN (101355243).
  Phosphatidylinositol-3,4,5-trisphosphate => 1-Phosphatidyl-D-myo-inositol 4,5-bisphosphate. Phosphatidylinositol-3,4,5-trisphosphate + H2O <=> 1-Phosphatidyl-D-myo-inositol 4,5-bisphosphate + Orthophosphate (R04513, EC 3.1.3.67). Catalysed by phosphatidylinositol-3,4,5-trisphosphate 3-phosphatase and dual-specificity protein phosphatase PTEN: PTEN.
  1-Phosphatidyl-D-myo-inositol 4,5-bisphosphate => 1-Phosphatidyl-1D-myo-inositol 4-phosphate. 1-Phosphatidyl-D-myo-inositol 4,5-bisphosphate + H2O <=> 1-Phosphatidyl-1D-myo-inositol 4-phosphate + Orthophosphate (R04404, EC 3.1.3.36). Catalysed by inositol polyphosphate 5-phosphatase INPP5B/F: INPP5B (101341555), OCRL (101349963); inositol polyphosphate 5-phosphatase INPP5E: INPP5E (101349334); synaptojanin: SYNJ2 (101346698), SYNJ1 (101360181).
  1-Phosphatidyl-1D-myo-inositol 4-phosphate => 1-Phosphatidyl-1D-myo-inositol 3,4-bisphosphate. ATP + 1-Phosphatidyl-1D-myo-inositol 4-phosphate <=> ADP + 1-Phosphatidyl-1D-myo-inositol 3,4-bisphosphate (R05795, EC 2.7.1.154). Catalysed by phosphatidylinositol-4-phosphate 3-kinase: PIK3C2G, PIK3C2B, PIK3C2A.
  1-Phosphatidyl-1D-myo-inositol 3,4-bisphosphate => 1-Phosphatidyl-1D-myo-inositol 3-phosphate. 1-Phosphatidyl-1D-myo-inositol 3,4-bisphosphate + H2O <=> 1-Phosphatidyl-1D-myo-inositol 3-phosphate + Orthophosphate (R07299, EC 3.1.3.66). Catalysed by inositol polyphosphate-4-phosphatase: INPP4A, INPP4B.
  1-Phosphatidyl-1D-myo-inositol 3-phosphate => 1-Phosphatidyl-1D-myo-inositol 3,5-bisphosphate. ATP + 1-Phosphatidyl-1D-myo-inositol 3-phosphate <=> ADP + 1-Phosphatidyl-1D-myo-inositol 3,5-bisphosphate (R05802, EC 2.7.1.150). Catalysed by 1-phosphatidylinositol-3-phosphate 5-kinase: PIKFYVE (101359894).
  1-Phosphatidyl-1D-myo-inositol 3,5-bisphosphate => 1-Phosphatidyl-1D-myo-inositol 5-phosphate. 1-Phosphatidyl-1D-myo-inositol 3,5-bisphosphate + H2O <=> 1-Phosphatidyl-1D-myo-inositol 5-phosphate + Orthophosphate (R10928, EC 3.1.3.95). Catalysed by myotubularin: MTM1; myotubularin-related protein 1/2: MTMR2 (101341684), MTMR1 (101359349); myotubularin-related protein 3/4: MTMR3 (101359288), MTMR4 (101360675); myotubularin-related protein 6/7/8: MTMR7 (101344731), MTMR6 (101349409); myotubularin-related protein 14: MTMR14 (101347544).
  1-Phosphatidyl-1D-myo-inositol 5-phosphate => 1-Phosphatidyl-D-myo-inositol 4,5-bisphosphate. ATP + 1-Phosphatidyl-1D-myo-inositol 5-phosphate <=> ADP + 1-Phosphatidyl-D-myo-inositol 4,5-bisphosphate (R05803, EC 2.7.1.149). Catalysed by 1-phosphatidylinositol-5-phosphate 4-kinase: PIP4K2A (101345723), PIP4K2B (101349116), PIP4K2C (101359031).
  1-Phosphatidyl-D-myo-inositol 4,5-bisphosphate => Phosphatidylinositol-3,4,5-trisphosphate. ATP + 1-Phosphatidyl-D-myo-inositol 4,5-bisphosphate <=> ADP + Phosphatidylinositol-3,4,5-trisphosphate (R04545, EC 2.7.1.153). Catalysed by phosphatidylinositol-4,5-bisphosphate 3-kinase catalytic subunit alpha/beta/delta: PIK3CA (101346849), PIK3CB (101358678), PIK3CD (101359658); phosphatidylinositol-4,5-bisphosphate 3-kinase catalytic subunit gamma: PIK3CG (101354532).
  Phosphatidylinositol-3,4,5-trisphosphate => 1-Phosphatidyl-1D-myo-inositol 3,4-bisphosphate. Phosphatidylinositol-3,4,5-trisphosphate + H2O <=> 1-Phosphatidyl-1D-myo-inositol 3,4-bisphosphate + Orthophosphate (R09827, EC 3.1.3.36, 3.1.3.86). Catalysed by inositol polyphosphate 5-phosphatase INPP5B/F: INPP5B, OCRL; phosphatidylinositol-3,4,5-trisphosphate 5-phosphatase 1: INPP5D (101350772); phosphatidylinositol-3,4,5-trisphosphate 5-phosphatase 2: INPPL1 (101351608); inositol polyphosphate 5-phosphatase INPP5E: INPP5E; synaptojanin: SYNJ2, SYNJ1.
  1-Phosphatidyl-1D-myo-inositol 3,5-bisphosphate => 1-Phosphatidyl-1D-myo-inositol 3-phosphate. 1-Phosphatidyl-1D-myo-inositol 3,5-bisphosphate + H2O <=> 1-Phosphatidyl-1D-myo-inositol 3-phosphate + Orthophosphate (R12124, EC 3.1.3.-). Catalysed by phosphatidylinositol 3,5-bisphosphate 5-phosphatase: FIG4 (101357781).
  1-Phosphatidyl-1D-myo-inositol 4-phosphate => 1-Phosphatidyl-D-myo-inositol. 1-Phosphatidyl-1D-myo-inositol 4-phosphate + H2O <=> 1-Phosphatidyl-D-myo-inositol + Orthophosphate (R11680, EC 3.1.3.-). Catalysed by phosphatidylinositol 4-phosphatase: SACM1L (101361648); phosphatidylinositol 4-phosphatase: INPP5F (101356115).
  D-myo-Inositol 1,4,5-trisphosphate => 1D-myo-Inositol 1,4-bisphosphate. D-myo-Inositol 1,4,5-trisphosphate + H2O <=> 1D-myo-Inositol 1,4-bisphosphate + Orthophosphate (R03394, EC 3.1.3.56). Catalysed by inositol polyphosphate 5-phosphatase INPP5A: INPP5A; inositol polyphosphate 5-phosphatase INPP5J/K: INPP5J, INPP5K.
  1D-myo-Inositol 1,4-bisphosphate => myo-Inositol 4-phosphate. 1D-myo-Inositol 1,4-bisphosphate + H2O <=> myo-Inositol 4-phosphate + Orthophosphate (R03393, EC 3.1.3.57). Catalysed by inositol polyphosphate 1-phosphatase: INPP1.
  myo-Inositol 4-phosphate => myo-Inositol. myo-Inositol 4-phosphate + H2O <=> myo-Inositol + Orthophosphate (R01186, EC 3.1.3.25). Catalysed by myo-inositol-1(or 4)-monophosphatase: IMPA2, IMPA1.
  D-myo-Inositol 1,4,5-trisphosphate => 1D-myo-Inositol 1,4,5,6-tetrakisphosphate. ATP + D-myo-Inositol 1,4,5-trisphosphate <=> ADP + 1D-myo-Inositol 1,4,5,6-tetrakisphosphate (R05800, EC 2.7.1.151). Catalysed by inositol-polyphosphate multikinase: IPMK.
  1D-myo-Inositol 1,4,5,6-tetrakisphosphate => 1D-myo-Inositol 1,3,4,5,6-pentakisphosphate. ATP + 1D-myo-Inositol 1,4,5,6-tetrakisphosphate <=> ADP + 1D-myo-Inositol 1,3,4,5,6-pentakisphosphate (R05801, EC 2.7.1.151). Catalysed by inositol-polyphosphate multikinase: IPMK.
  1D-myo-Inositol 1,3,4,5-tetrakisphosphate => D-myo-Inositol 1,4,5-trisphosphate. 1D-myo-Inositol 1,3,4,5-tetrakisphosphate + H2O <=> D-myo-Inositol 1,4,5-trisphosphate + Orthophosphate (R03434, EC 3.1.3.62). Catalysed by multiple inositol-polyphosphate phosphatase / 2,3-bisphosphoglycerate 3-phosphatase: MINPP1 (101353457).
  1D-myo-Inositol 1,3,4-trisphosphate => 1D-myo-Inositol 1,3,4,5-tetrakisphosphate. ATP + 1D-myo-Inositol 1,3,4-trisphosphate <=> ADP + 1D-myo-Inositol 1,3,4,5-tetrakisphosphate (R03428, EC 2.7.1.159). Catalysed by inositol-1,3,4-trisphosphate 5/6-kinase / inositol-tetrakisphosphate 1-kinase: ITPK1.
  Phytic acid => 1-Diphosinositol pentakisphosphate. ATP + Phytic acid <=> ADP + 1-Diphosinositol pentakisphosphate (R05799, EC 2.7.4.24). Catalysed by inositol-hexakisphosphate/diphosphoinositol-pentakisphosphate 1-kinase: PPIP5K2 (101358049), PPIP5K1 (101361952).
  1-Diphosinositol pentakisphosphate => 1D-myo-Inositol 1,5-bis(diphosphate) 2,3,4,6-tetrakisphosphate. ATP + 1-Diphosinositol pentakisphosphate <=> ADP + 1D-myo-Inositol 1,5-bis(diphosphate) 2,3,4,6-tetrakisphosphate (R10548, EC 2.7.4.21). Catalysed by inositol-hexakisphosphate 5-kinase: IP6K2 (101351374), IP6K3 (101354896), IP6K1 (101360016).
  Phytic acid => 5-PP-InsP5. ATP + Phytic acid <=> ADP + 5-PP-InsP5 (R09087, EC 2.7.4.21). Catalysed by inositol-hexakisphosphate 5-kinase: IP6K2, IP6K3, IP6K1.
  5-PP-InsP5 => 1D-myo-Inositol 1,5-bis(diphosphate) 2,3,4,6-tetrakisphosphate. ATP + 5-PP-InsP5 <=> ADP + 1D-myo-Inositol 1,5-bis(diphosphate) 2,3,4,6-tetrakisphosphate (R08964, EC 2.7.4.24). Catalysed by inositol-hexakisphosphate/diphosphoinositol-pentakisphosphate 1-kinase: PPIP5K2, PPIP5K1.
  D-myo-Inositol 1,3-bisphosphate => Inositol 1-phosphate. D-myo-Inositol 1,3-bisphosphate + H2O <=> Inositol 1-phosphate + Orthophosphate (R03330, EC 3.1.3.64). Catalysed by myotubularin: MTM1.
  1D-myo-Inositol 3,4,5,6-tetrakisphosphate <=> 1D-myo-Inositol 1,3,4,5,6-pentakisphosphate. ATP + 1D-myo-Inositol 3,4,5,6-tetrakisphosphate <=> ADP + 1D-myo-Inositol 1,3,4,5,6-pentakisphosphate (R03479, EC 2.7.1.134). Catalysed by inositol-1,3,4-trisphosphate 5/6-kinase / inositol-tetrakisphosphate 1-kinase: ITPK1.
  D-Glucose 6-phosphate <=> 1D-myo-Inositol 3-phosphate (R07324, EC 5.5.1.4). Catalysed by myo-inositol-1-phosphate synthase: ISYNA1 (101341177).

Compounds on the reference map, across all species:
Acetyl-CoA; D-Glucose 6-phosphate; Glycerone phosphate; D-Glyceraldehyde 3-phosphate; myo-Inositol; D-Glucuronate; 3-Oxopropanoate; D-Tagaturonate; 1,2-Diacyl-sn-glycerol; 2,4,6/3,5-Pentahydroxycyclohexanone; Inositol 1-phosphate; 1-Phosphatidyl-D-myo-inositol; Phytic acid; 1D-myo-Inositol 1,4-bisphosphate; 1D-myo-Inositol 1,3,4-trisphosphate; D-myo-Inositol 1,4,5-trisphosphate; 1D-myo-Inositol 1,3,4,5-tetrakisphosphate; 1-Phosphatidyl-1D-myo-inositol 4-phosphate; 1D-myo-Inositol 1,3,4,5,6-pentakisphosphate; myo-Inositol 4-phosphate; D-Bornesitol; L-Bornesitol; 1D-myo-Inositol 3-phosphate; D-myo-Inositol 1,3-bisphosphate; D-myo-Inositol 3,4-bisphosphate; 3D-3,5/4-Trihydroxycyclohexane-1,2-dione; 1D-myo-Inositol 1,3,4,6-tetrakisphosphate; 1D-myo-Inositol 3,4,5,6-tetrakisphosphate; 1-Phosphatidyl-1D-myo-inositol 3-phosphate; D-myo-Inositol 1,2,4,5,6-pentakisphosphate; Inositol 1,2,3,5,6-pentakisphosphate; 1-Phosphatidyl-D-myo-inositol 4,5-bisphosphate; Phosphatidylinositol-3,4,5-trisphosphate; scyllo-Inositol; 2-Deoxy-5-keto-D-gluconic acid; 2-Deoxy-5-keto-D-gluconic acid 6-phosphate; 1-Diphosinositol pentakisphosphate; 5-PP-InsP5; 1-Phosphatidyl-1D-myo-inositol 3,4-bisphosphate; 1D-myo-Inositol 1,4,5,6-tetrakisphosphate; 1-Phosphatidyl-1D-myo-inositol 3,5-bisphosphate; 1-Phosphatidyl-1D-myo-inositol 5-phosphate; 5-Deoxy-D-glucuronate; CDP-1L-myo-inositol; Bis(1L-myo-inositol)-3,1'-phosphate 1-phosphate; 1D-chiro-Inositol; 1-Keto-D-chiro-inositol; 1D-myo-Inositol 1,5-bis(diphosphate) 2,3,4,6-tetrakisphosphate; 3-Dehydro-scyllo-inosose; 5-Dehydro-L-gluconate

Name of this pathway: Inositol phosphate metabolism - Trichechus manatus latirostris (Florida manatee)
KEGG pathway tmu00562
Class: Metabolism > Carbohydrate metabolism

Modules complete in this genome:
  Inositol phosphate metabolism, PI=> PIP2 => Ins(1,4,5)P3 => Ins(1,3,4,5)P4 (M00130)
  Inositol phosphate metabolism, Ins(1,3,4,5)P4 => Ins(1,3,4)P3 => myo-inositol (M00131)
  Inositol phosphate metabolism, Ins(1,3,4)P3 => phytate (M00132)

Related pathways:
  Glycolysis / Gluconeogenesis; Citrate cycle (TCA cycle); Pentose and glucuronate interconversions; Glycerophospholipid metabolism
